Cell cycle organisation > organellar DNA replication > genome stability maintenance
Oryza brachyantha, MapMan bin assignment (PLAZA 5.0)

Identifier: 13.5.8
Parent bin: Cell cycle organisation > organellar DNA replication
Child terms with annotated genes: Cell cycle organisation > organellar DNA replication > genome stability maintenance > recombinase (RecA) (4); Cell cycle organisation > organellar DNA replication > genome stability maintenance > DNA translocase (RecG) (1); Cell cycle organisation > organellar DNA replication > genome stability maintenance > RecA-activity modulator (RecX) (1); Cell cycle organisation > organellar DNA replication > genome stability maintenance > RecA-activity effector (RadA) (1); Cell cycle organisation > organellar DNA replication > genome stability maintenance > regulatory factor (MSH1) (1)

Cell cycle organisation > organellar DNA replication > genome stability maintenance > recombinase (RecA) (4):
LOC102713142, LOC102721872, OB01G52720, OB03G34930

Cell cycle organisation > organellar DNA replication > genome stability maintenance > DNA translocase (RecG) (1):
OB02G37030

Cell cycle organisation > organellar DNA replication > genome stability maintenance > RecA-activity modulator (RecX) (1):
OB04G35850

Cell cycle organisation > organellar DNA replication > genome stability maintenance > RecA-activity effector (RadA) (1):
- LOC102705635 (DNA repair protein RadA)

Cell cycle organisation > organellar DNA replication > genome stability maintenance > regulatory factor (MSH1) (1):
LOC102722951
